Phosphatidylglycerol biosynthesis in Pseudoalteromonas luteoviolacea DSM 6061

Class: Phospholipid metabolism. Proteins placed by automatic annotation (unreviewed entries).

Sub-pathway: phosphatidylglycerol from CDP-diacylglycerol
Step 2 of 2: phosphatidylglycerophosphatase (EC 3.1.3.27). Genes: N475_10105 (A0A166YIX4)
  a 1,2-diacyl-sn-glycero-3-phospho-(1'-sn-glycero-3'-phosphate) + H2O = a 1,2-diacyl-sn-glycero-3-phospho-(1'-sn-glycerol) + phosphate [RHEA:33751]
